D-Amino acid metabolism - Hydrogenimonas cancrithermarum
KEGG pathway hcj00470
Organism: Hydrogenimonas cancrithermarum (Prokaryotes > Bacteria > Campylobacterota > Hydrogenimonas)
The steps and any description are KEGG's general ones. This genome's genes are matched to them by orthology.
Class: Metabolism > Metabolism of other amino acids

Reactions:
L-Alanine <=> D-Alanine (R00401, EC 5.1.1.1). Catalysed by alanine racemase: alr (HCR_09650).
D-Alanine => D-Alanyl-D-alanine. ATP + 2 D-Alanine <=> ADP + Orthophosphate + D-Alanyl-D-alanine (R01150, EC 6.3.2.4). Catalysed by D-alanine-D-alanine ligase: ddl (HCR_01810).
D-Glutamine => D-Glutamate. D-Glutamine + H2O <=> D-Glutamate + Ammonia (R01579, EC 3.5.1.2). Catalysed by phosphoribosylformylglycinamidine synthase subunit PurQ / glutaminase: purQ (HCR_03810).
D-Glutamate => UDP-N-acetylmuramoyl-L-alanyl-D-glutamate. ATP + UDP-N-acetylmuramoyl-L-alanine + D-Glutamate <=> ADP + Orthophosphate + UDP-N-acetylmuramoyl-L-alanyl-D-glutamate (R02783, EC 6.3.2.9). Catalysed by UDP-N-acetylmuramoylalanine--D-glutamate ligase: murD (HCR_10040).
N-Acetyl-D-glutamate <=> N-Acetyl-L-glutamate (R13097, EC 5.1.1.25). Catalysed by L-Ala-D/L-Glu epimerase / N-acetyl-D-glutamate racemase: HCR_11950, HCR_13120.
L-Glutamate <=> D-Glutamate (R00260, EC 5.1.1.3). Catalysed by glutamate racemase: murI (HCR_17100).
LL-2,6-Diaminoheptanedioate <=> meso-2,6-Diaminoheptanedioate (R02735, EC 5.1.1.7). Catalysed by diaminopimelate epimerase: dapF (HCR_14660).
meso-2,6-Diaminoheptanedioate => L-Lysine. meso-2,6-Diaminoheptanedioate <=> L-Lysine + CO2 (R00451, EC 4.1.1.20). Catalysed by diaminopimelate decarboxylase: lysA (HCR_08970).
